L-cysteine biosynthesis in Rhodoblastus acidophilus

Class: Amino-acid biosynthesis. Proteins placed by automatic annotation (unreviewed entries).

Sub-pathway: L-cysteine from L-serine
Step 1 of 2: serine O-acetyltransferase (EC 2.3.1.30). Genes: SAMN06265338_101426 (A0A212Q6N9), SAMN06265338_11152 (A0A212S3B0)
  L-serine + acetyl-CoA = O-acetyl-L-serine + CoA [RHEA:24560]
Step 2 of 2: cysteine synthase (EC 2.5.1.47). Genes: SAMN06265338_11143 (A0A212S317)
  O-acetyl-L-serine + hydrogen sulfide = L-cysteine + acetate [RHEA:14829]
